L-histidine biosynthesis in Paraburkholderia polaris

Class: Amino-acid biosynthesis. Proteins placed by automatic annotation (unreviewed entries).

Sub-pathway: L-histidine from 5-phospho-alpha-D-ribose 1-diphosphate
Step 1 of 9: ATP phosphoribosyltransferase (EC 2.4.2.17). Genes: hisG (HHL24_22440, A0A848IN54)
  1-(5-phospho-beta-D-ribosyl)-ATP + diphosphate = 5-phospho-alpha-D-ribose 1-diphosphate + ATP [RHEA:18473]
Step 2 of 9: phosphoribosyl-ATP diphosphatase (EC 3.6.1.31). Genes: hisE (HHL24_22485, A0A848IIT6)
  1-(5-phospho-beta-D-ribosyl)-ATP + H2O = 1-(5-phospho-beta-D-ribosyl)-5'-AMP + diphosphate + H(+) [RHEA:22828]
Step 3 of 9: phosphoribosyl-AMP cyclohydrolase (EC 3.5.4.19); phosphoribosyl-ATP diphosphatase (EC 3.6.1.31). Genes: hisI (HHL24_22480, A0A848ILK7)
  1-(5-phospho-beta-D-ribosyl)-5'-AMP + H2O = 1-(5-phospho-beta-D-ribosyl)-5-[(5-phospho-beta-D-ribosylamino)methylideneamino]imidazole-4-carboxamide [RHEA:20049]
  1-(5-phospho-beta-D-ribosyl)-ATP + H2O = 1-(5-phospho-beta-D-ribosyl)-5'-AMP + diphosphate + H(+) [RHEA:22828]
Step 4 of 9: 1-(5-phosphoribosyl)-5-[(5-phosphoribosylamino)methylideneamino]imidazole-4-carboxamide isomerase (EC 5.3.1.16). Genes: hisA (HHL24_22470, A0A848IHR8)
  1-(5-phospho-beta-D-ribosyl)-5-[(5-phospho-beta-D-ribosylamino)methylideneamino]imidazole-4-carboxamide = 5-[(5-phospho-1-deoxy-D-ribulos-1-ylimino)methylamino]-1-(5-phospho-beta-D-ribosyl)imidazole-4-carboxamide [RHEA:15469]
Step 5 of 9: imidazole glycerol-phosphate synthase (EC 4.3.2.10). Genes: hisF (HHL24_22475, A0A848ILR9)
  5-[(5-phospho-1-deoxy-D-ribulos-1-ylimino)methylamino]-1-(5-phospho-beta-D-ribosyl)imidazole-4-carboxamide + L-glutamine = D-erythro-1-(imidazol-4-yl)glycerol 3-phosphate + 5-amino-1-(5-phospho-beta-D-ribosyl)imidazole-4-carboxamide + L-glutamate + H(+) [RHEA:24793]
Step 5 of 9: imidazole glycerol-phosphate synthase (EC 4.3.2.10); glutaminase (EC 3.5.1.2). Genes: hisH (HHL24_22465, A0A848IEM7)
  5-[(5-phospho-1-deoxy-D-ribulos-1-ylimino)methylamino]-1-(5-phospho-beta-D-ribosyl)imidazole-4-carboxamide + L-glutamine = D-erythro-1-(imidazol-4-yl)glycerol 3-phosphate + 5-amino-1-(5-phospho-beta-D-ribosyl)imidazole-4-carboxamide + L-glutamate + H(+) [RHEA:24793]
  L-glutamine + H2O = L-glutamate + NH4(+) [RHEA:15889]
Step 6 of 9: imidazoleglycerol-phosphate dehydratase (EC 4.2.1.19). Genes: hisB (HHL24_22455, A0A848IH68)
  D-erythro-1-(imidazol-4-yl)glycerol 3-phosphate = 3-(imidazol-4-yl)-2-oxopropyl phosphate + H2O [RHEA:11040]
Step 7 of 9: histidinol-phosphate transaminase (EC 2.6.1.9). Genes: hisC (HHL24_04165, A0A848I7C8), hisC (HHL24_10430, A0A848IE62), hisC (HHL24_14045, A0A848IFS8), hisC (HHL24_21255, A0A848IH35), hisC (HHL24_22450, A0A848IKE8), hisC (HHL24_39845, A0A848IQG9)
  L-histidinol phosphate + 2-oxoglutarate = 3-(imidazol-4-yl)-2-oxopropyl phosphate + L-glutamate [RHEA:23744]
Step 9 of 9: histidinol dehydrogenase (EC 1.1.1.23). Genes: hisD (HHL24_22445, A0A848IE35)
  L-histidinol + 2 NAD(+) + H2O = L-histidine + 2 NADH + 3 H(+) [RHEA:20641]

Not placed at a step:
Other members. Genes: hisZ (HHL24_03265, A0A848IA44)
